E2f8
Organism: Mus musculus (translated from human by orthology)
Evidence: text mining, prediction, high-throughput screens or automatic expansion of pathway diagrams; not curated as such by hand
Identifier: Q58FA4
Protein name: Transcription factor E2F8

Text-mined or predicted regulation:
1. Transcription factors without a cited paper, each regulates transcription of E2f8: Cebpa, Ctcf, Egr1, Esr1, Fos, Foxa1, Gata2, Gata3, Mitf, Stat1, Tfap2c [PAZAR, DoRothEA confidence D]; E2f1 [ARACNe-GTEx, IntAct, DoRothEA confidence D]; Esr2, Tcf4 [ReMap, DoRothEA confidence D]; Ets1 [HOCOMOCO, PAZAR, DoRothEA confidence C]